# Protein biosynthesis > ribosome biogenesis > rRNA biosynthesis > post-transcriptional rRNA modification > pseudouridylation > H/ACA small nucleolar ribonucleoprotein (snoRNP) rRNA pseudouridylation complex > core component Nop10

Organism: Gossypium hirsutum
Source: MapMan bin assignment (PLAZA 5.0)

Genes assigned to this bin (4):
- Gohir.D10G044500
- Gohir.A10G043300
- Gohir.D06G144100
- Gohir.A06G139500

Identifier: 17.1.1.2.2.1.3
Parent bin: Protein biosynthesis > ribosome biogenesis > rRNA biosynthesis > post-transcriptional rRNA modification > pseudouridylation > H/ACA small nucleolar ribonucleoprotein (snoRNP) rRNA pseudouridylation complex
